Arrhythmogenic right ventricular cardiomyopathy
Organism: Bos taurus. WikiPathways WP2118.
This pathway was inferred from Homo sapiens pathway WP2118.gpml (WP2118_r140962) with a 100.0% conversion rate.
Classified as: arrhythmogenic right ventricular cardiomyopathy pathway; arrhythmogenic right ventricular cardiomyopathy; cardiac muscle cell

Arrhythmogenic right ventricular cardiomyopathy (ARVC) is an inherited heart disease that may result in arrhythmia, heart failure, and sudden death. Hallmark pathologies of ARVC include myocyte loss and fibrofatty replacement.

Proteins on this pathway have targeted assays available via the CPTAC Assay Portal

How the pathway is wired (the order is not curated; it follows the arrows of the diagram):
1. Calcium -> hsa:10368 hsa:10369 hsa:27091 hsa:27092 hsa:55799 hsa:59283 hsa:59284 hsa:59285 hsa:775 hsa:776 hsa:778 hsa:779 hsa:781 hsa:782 hsa:783 hsa:784 hsa:785 hsa:786 hsa:9254 hsa:93589 (CACNB2, CACNA1C, CACNG6, CACNG8, CACNG4, CACNB4, CACNB1, CACNG7, CACNA2D1, CACNA1D, CACNG3, CACNG5, CACNG1, CACNA1F, CACNA2D3, CACNA1S, CACNA2D4, CACNG2, CACNA2D2, CACNB3) (dashed line; PCrel;18;4; activation; -->)
2. hsa:10368 hsa:10369 hsa:27091 hsa:27092 hsa:55799 hsa:59283 hsa:59284 hsa:59285 hsa:775 hsa:776 hsa:778 hsa:779 hsa:781 hsa:782 hsa:783 hsa:784 hsa:785 hsa:786 hsa:9254 hsa:93589 (CACNB2, CACNA1C, CACNG6, CACNG8, CACNG4, CACNB4, CACNB1, CACNG7, CACNA2D1, CACNA1D, CACNG3, CACNG5, CACNG1, CACNA1F, CACNA2D3, CACNA1S, CACNA2D4, CACNG2, CACNA2D2, CACNB3) -> RYR2 (dashed line; PCrel;18;4; activation; -->)
3. RYR2 -> Hyperactivation or hypersensitivity to calcium (dashed line)
4. Hyperactivation or hypersensitivity to calcium -> Imbalance of calcium homeostasis (dashed line)
5. Imbalance of calcium homeostasis -> Distribution of normal excitation-contraction coupling (dashed line)
6. Distribution of normal excitation-contraction coupling -> Apoptosis and/or necrosis (dashed line)
7. Apoptosis and/or necrosis -> Inflammation (dashed line)
8. Inflammation -> Replacement of RV (later LV) myocardium by fibrofatty tissue (dashed line)
9. Replacement of RV (later LV) myocardium by fibrofatty tissue -> Symptomatic arrhythmias (dashed line)
10. Symptomatic arrhythmias -> RV (and LV) failure (dashed line)
11. DAG1 is linked to LAMA2
12. DAG1 is linked to DAG1 (PPrel;11;12; binding/association; ---)
13. DAG1 is linked to DMD
14. hsa:3688 hsa:3690 hsa:3691 hsa:3693 hsa:3694 hsa:3695 hsa:3696 (ITGB6, ITGB8, ITGB7, ITGB5, ITGB3, ITGB4, ITGB1) is linked to hsa:60 hsa:71 (ACTB, ACTG1)
15. Sodium -> Sodium [sarcoplasmic reticulum]
16. Calcium [sarcoplasmic reticulum] -> Calcium
17. Calcium -> Calcium
18. Calcium [sarcoplasmic reticulum] -> Calcium [sarcoplasmic reticulum]
19. CDH2 is linked to CDH2 (PPrel;55;56; binding/association; ---)
20. DSC2 -> DSC2 (PPrel;23;24; missing interaction; -/-)
21. CTNNB1 -> hsa:51176 hsa:6932 hsa:6934 hsa:83439 (LEF1, TCF7L1, TCF7L2, TCF7) (dashed line; PPrel;64;63; activation; -->)
22. DSG2 -> DSG2 (PPrel;25;26; missing interaction; -/-)
23. DSC2 -> DSG2 (PPrel;27;28; missing interaction; -/-)
24. DSP -> hsa:51176 hsa:6932 hsa:6934 hsa:83439 (LEF1, TCF7L1, TCF7L2, TCF7) (dashed line; PPrel;40;63; activation; -->)
25. DSG2 -> DSC2 + Cardiomyocyte detatchment (PPrel;29;30; missing interaction; -/-)
26. nucleus is linked to DES
27. Competition between plakoglobin and beta-catenin [nucleus] -> Inhibition of Wnt/beta-catenin signaling [nucleus] (dashed line)
28. Inhibition of Wnt/beta-catenin signaling [nucleus] -> Adipo-and fibrogenesis (dashed line)
29. Adipo-and fibrogenesis -> Replacement of RV (later LV) myocardium by fibrofatty tissue (dashed line)
30. Cardiomyocyte detatchment -> Apoptosis and/or necrosis (dashed line)
31. GJA1 is linked to GJA1 (PPrel;66;67; binding/association; ---)
32. Environmental factors, autonomic nervous system -> Symptomatic arrhythmias (dashed line)
33. GJA1 is linked to GJA1 (PPrel;68;69; binding/association; ---)

Also drawn, without a connecting line: hsa:1495 hsa:1496 hsa:29119 (CTNNA3, CTNNA1, CTNNA2); hsa:22801 hsa:3655 hsa:3672 hsa:3673 hsa:3674 hsa:3675 hsa:3676 hsa:3678 hsa:3679 hsa:3680 hsa:3685 hsa:8515 hsa:8516 (ITGA9, ITGA6, ITGA3, ITGA2, ITGA1, ITGAV, ITGA7, ITGA2B, ITGA11, ITGA8, ITGA5, ITGA4, ITGA10); hsa:60 hsa:71 (ACTG1, ACTB); SLC8A1; SGCD; SGCG; SGCA; SGCB; ATP2A2 [sarcoplasmic reticulum]; JUP [sarcoplasmic reticulum]; JUP; PKP2; DES; DSP; EMD [nucleus]; LMNA [nucleus]

Members (74): LEF1, JUP, ACTB, PKP2, CACNB2, ITGB6, ACTN2, ITGA9, CACNA1C, TCF7L1, CTNNA3, ITGA6, ITGA3, ITGB8, DSP, ATP2A2, CACNG6, ITGA2, ITGA1, ITGB7, ITGAV, ITGB5, ITGB3, ACTG1, SLC8A1, SGCB, ITGA7, SGCD, CTNNB1, CACNG8, ITGB4, ITGA2B, DSC2, CACNG4, DSG2, CACNB4, ITGA11, ACTN1, CDH2, CACNB1, CACNG7, ACTN4, ITGA8, RYR2, LMNA, CTNNA1, TCF7L2, SGCG, DAG1, CACNA2D1, CTNNA2, CACNA1D, TCF7, ITGA5, CACNG3, CACNG5, ITGA4, EMD, CACNG1, CACNA1F, CACNA2D3, CACNA1S, CACNA2D4, ACTN3, ITGB1, CACNG2, DES, LAMA2, ITGA10, CACNA2D2, SGCA, CACNB3, GJA1, DMD

Compounds: Calcium, Sodium

Linked pathways: ECM-receptor interaction; Cardiac muscle contraction; Wnt signaling pathway; Gap junction
Diagram labels: Extracellular Matrix (ECM); Dystroglycan complex; Sarcolemma; Cardiac myocyte; Sarcoglycan complex; Z Disk; M Disk; Sarcoplasmic reticulum (SR); Adherens junction; Intermediate filament; Desmome; Nuclear localization of plakoglobin; Nucleus; Gap junction
Notes on components:
- LEF1: Original kegg element: gene;63;hsa:51176 hsa:6932 hsa:6934 hsa:83439
- JUP: Original kegg element: gene;33;hsa:3728
- ACTB: Original kegg element: gene;53;hsa:60 hsa:71
- PKP2: Original kegg element: gene;35;hsa:5318
- CACNB2: Original kegg element: gene;3;hsa:10368 hsa:10369 hsa:27091 hsa:27092 hsa:55799 hsa:59283 hsa:59284 hsa:59285 hsa:775 hsa:776 hsa:778 hsa:779 hsa:781 hsa:782 hsa:783 hsa:784 hsa:785 hsa:786 hsa:9254 hsa:93589
- ITGB6: Original kegg element: gene;52;hsa:3688 hsa:3690 hsa:3691 hsa:3693 hsa:3694 hsa:3695 hsa:3696
- ACTN2: Original kegg element: gene;59;hsa:81 hsa:87 hsa:88 hsa:89
- JUP: Original kegg element: gene;31;hsa:3728
- ITGA9: Original kegg element: gene;51;hsa:22801 hsa:3655 hsa:3672 hsa:3673 hsa:3674 hsa:3675 hsa:3676 hsa:3678 hsa:3679 hsa:3680 hsa:3685 hsa:8515 hsa:8516
- CACNA1C: Original kegg element: gene;3;hsa:10368 hsa:10369 hsa:27091 hsa:27092 hsa:55799 hsa:59283 hsa:59284 hsa:59285 hsa:775 hsa:776 hsa:778 hsa:779 hsa:781 hsa:782 hsa:783 hsa:784 hsa:785 hsa:786 hsa:9254 hsa:93589
- TCF7L1: Original kegg element: gene;63;hsa:51176 hsa:6932 hsa:6934 hsa:83439
- CTNNA3: Original kegg element: gene;58;hsa:1495 hsa:1496 hsa:29119
- ITGA6: Original kegg element: gene;51;hsa:22801 hsa:3655 hsa:3672 hsa:3673 hsa:3674 hsa:3675 hsa:3676 hsa:3678 hsa:3679 hsa:3680 hsa:3685 hsa:8515 hsa:8516
- ITGA3: Original kegg element: gene;51;hsa:22801 hsa:3655 hsa:3672 hsa:3673 hsa:3674 hsa:3675 hsa:3676 hsa:3678 hsa:3679 hsa:3680 hsa:3685 hsa:8515 hsa:8516
- JUP: Original kegg element: gene;40;hsa:3728
- ITGB8: Original kegg element: gene;52;hsa:3688 hsa:3690 hsa:3691 hsa:3693 hsa:3694 hsa:3695 hsa:3696
- DSP: Original kegg element: gene;45;hsa:1832
- ATP2A2: Original kegg element: gene;5;hsa:488
- CACNG6: Original kegg element: gene;3;hsa:10368 hsa:10369 hsa:27091 hsa:27092 hsa:55799 hsa:59283 hsa:59284 hsa:59285 hsa:775 hsa:776 hsa:778 hsa:779 hsa:781 hsa:782 hsa:783 hsa:784 hsa:785 hsa:786 hsa:9254 hsa:93589
- ITGA2: Original kegg element: gene;51;hsa:22801 hsa:3655 hsa:3672 hsa:3673 hsa:3674 hsa:3675 hsa:3676 hsa:3678 hsa:3679 hsa:3680 hsa:3685 hsa:8515 hsa:8516
- DSP: Original kegg element: gene;44;hsa:1832
- ITGA1: Original kegg element: gene;51;hsa:22801 hsa:3655 hsa:3672 hsa:3673 hsa:3674 hsa:3675 hsa:3676 hsa:3678 hsa:3679 hsa:3680 hsa:3685 hsa:8515 hsa:8516
- DSP: Original kegg element: gene;43;hsa:1832
- ITGB7: Original kegg element: gene;52;hsa:3688 hsa:3690 hsa:3691 hsa:3693 hsa:3694 hsa:3695 hsa:3696
- ITGAV: Original kegg element: gene;51;hsa:22801 hsa:3655 hsa:3672 hsa:3673 hsa:3674 hsa:3675 hsa:3676 hsa:3678 hsa:3679 hsa:3680 hsa:3685 hsa:8515 hsa:8516
- ITGB5: Original kegg element: gene;52;hsa:3688 hsa:3690 hsa:3691 hsa:3693 hsa:3694 hsa:3695 hsa:3696
- ITGB3: Original kegg element: gene;52;hsa:3688 hsa:3690 hsa:3691 hsa:3693 hsa:3694 hsa:3695 hsa:3696
- ACTG1: Original kegg element: gene;53;hsa:60 hsa:71
- SLC8A1: Original kegg element: gene;6;hsa:6546
- SGCB: Original kegg element: gene;9;hsa:6443
- ITGA7: Original kegg element: gene;51;hsa:22801 hsa:3655 hsa:3672 hsa:3673 hsa:3674 hsa:3675 hsa:3676 hsa:3678 hsa:3679 hsa:3680 hsa:3685 hsa:8515 hsa:8516
- SGCD: Original kegg element: gene;1;hsa:6444
- CTNNB1: Original kegg element: gene;64;hsa:1499
- CACNG8: Original kegg element: gene;3;hsa:10368 hsa:10369 hsa:27091 hsa:27092 hsa:55799 hsa:59283 hsa:59284 hsa:59285 hsa:775 hsa:776 hsa:778 hsa:779 hsa:781 hsa:782 hsa:783 hsa:784 hsa:785 hsa:786 hsa:9254 hsa:93589
- ITGB4: Original kegg element: gene;52;hsa:3688 hsa:3690 hsa:3691 hsa:3693 hsa:3694 hsa:3695 hsa:3696
- ITGA2B: Original kegg element: gene;51;hsa:22801 hsa:3655 hsa:3672 hsa:3673 hsa:3674 hsa:3675 hsa:3676 hsa:3678 hsa:3679 hsa:3680 hsa:3685 hsa:8515 hsa:8516
- DSC2: Original kegg element: gene;24;hsa:1824
- CTNNA3: Original kegg element: gene;61;hsa:1495 hsa:1496 hsa:29119
- CACNG4: Original kegg element: gene;3;hsa:10368 hsa:10369 hsa:27091 hsa:27092 hsa:55799 hsa:59283 hsa:59284 hsa:59285 hsa:775 hsa:776 hsa:778 hsa:779 hsa:781 hsa:782 hsa:783 hsa:784 hsa:785 hsa:786 hsa:9254 hsa:93589
- DSG2: Original kegg element: gene;28;hsa:1829
- ACTG1: Original kegg element: gene;65;hsa:60 hsa:71
- PKP2: Original kegg element: gene;42;hsa:5318
- PKP2: Original kegg element: gene;39;hsa:5318
- DSG2: Original kegg element: gene;29;hsa:1829
- CACNB4: Original kegg element: gene;3;hsa:10368 hsa:10369 hsa:27091 hsa:27092 hsa:55799 hsa:59283 hsa:59284 hsa:59285 hsa:775 hsa:776 hsa:778 hsa:779 hsa:781 hsa:782 hsa:783 hsa:784 hsa:785 hsa:786 hsa:9254 hsa:93589
- ITGA11: Original kegg element: gene;51;hsa:22801 hsa:3655 hsa:3672 hsa:3673 hsa:3674 hsa:3675 hsa:3676 hsa:3678 hsa:3679 hsa:3680 hsa:3685 hsa:8515 hsa:8516
- ACTN1: Original kegg element: gene;59;hsa:81 hsa:87 hsa:88 hsa:89
- DSG2: Original kegg element: gene;25;hsa:1829
- CDH2: Original kegg element: gene;55;hsa:1000
- CACNB1: Original kegg element: gene;3;hsa:10368 hsa:10369 hsa:27091 hsa:27092 hsa:55799 hsa:59283 hsa:59284 hsa:59285 hsa:775 hsa:776 hsa:778 hsa:779 hsa:781 hsa:782 hsa:783 hsa:784 hsa:785 hsa:786 hsa:9254 hsa:93589
- CACNG7: Original kegg element: gene;3;hsa:10368 hsa:10369 hsa:27091 hsa:27092 hsa:55799 hsa:59283 hsa:59284 hsa:59285 hsa:775 hsa:776 hsa:778 hsa:779 hsa:781 hsa:782 hsa:783 hsa:784 hsa:785 hsa:786 hsa:9254 hsa:93589
- JUP: Original kegg element: gene;36;hsa:3728
- ACTN4: Original kegg element: gene;59;hsa:81 hsa:87 hsa:88 hsa:89
- ITGA8: Original kegg element: gene;51;hsa:22801 hsa:3655 hsa:3672 hsa:3673 hsa:3674 hsa:3675 hsa:3676 hsa:3678 hsa:3679 hsa:3680 hsa:3685 hsa:8515 hsa:8516
- DSC2: Original kegg element: gene;23;hsa:1824
- RYR2: Original kegg element: gene;4;hsa:6262
- JUP: Original kegg element: gene;60;hsa:3728
- LMNA: Original kegg element: gene;16;hsa:4000
- CTNNA1: Original kegg element: gene;61;hsa:1495 hsa:1496 hsa:29119
- TCF7L2: Original kegg element: gene;63;hsa:51176 hsa:6932 hsa:6934 hsa:83439
- DSG2: Original kegg element: gene;26;hsa:1829
- SGCG: Original kegg element: gene;8;hsa:6445
- PKP2: Original kegg element: gene;34;hsa:5318
- CTNNA1: Original kegg element: gene;58;hsa:1495 hsa:1496 hsa:29119
- DAG1: Original kegg element: gene;12;hsa:1605
- ACTB: Original kegg element: gene;65;hsa:60 hsa:71
- [ECM-receptor interaction]: Original kegg element: map;14;path:hsa04512
- [Cardiac muscle contraction]: Original kegg element: map;7;path:hsa04260
- CACNA2D1: Original kegg element: gene;3;hsa:10368 hsa:10369 hsa:27091 hsa:27092 hsa:55799 hsa:59283 hsa:59284 hsa:59285 hsa:775 hsa:776 hsa:778 hsa:779 hsa:781 hsa:782 hsa:783 hsa:784 hsa:785 hsa:786 hsa:9254 hsa:93589
- DSC2: Original kegg element: gene;27;hsa:1824
- CTNNA2: Original kegg element: gene;58;hsa:1495 hsa:1496 hsa:29119
- PKP2: Original kegg element: gene;32;hsa:5318
- CACNA1D: Original kegg element: gene;3;hsa:10368 hsa:10369 hsa:27091 hsa:27092 hsa:55799 hsa:59283 hsa:59284 hsa:59285 hsa:775 hsa:776 hsa:778 hsa:779 hsa:781 hsa:782 hsa:783 hsa:784 hsa:785 hsa:786 hsa:9254 hsa:93589
- TCF7: Original kegg element: gene;63;hsa:51176 hsa:6932 hsa:6934 hsa:83439
- ITGA5: Original kegg element: gene;51;hsa:22801 hsa:3655 hsa:3672 hsa:3673 hsa:3674 hsa:3675 hsa:3676 hsa:3678 hsa:3679 hsa:3680 hsa:3685 hsa:8515 hsa:8516
- CACNG3: Original kegg element: gene;3;hsa:10368 hsa:10369 hsa:27091 hsa:27092 hsa:55799 hsa:59283 hsa:59284 hsa:59285 hsa:775 hsa:776 hsa:778 hsa:779 hsa:781 hsa:782 hsa:783 hsa:784 hsa:785 hsa:786 hsa:9254 hsa:93589
- CACNG5: Original kegg element: gene;3;hsa:10368 hsa:10369 hsa:27091 hsa:27092 hsa:55799 hsa:59283 hsa:59284 hsa:59285 hsa:775 hsa:776 hsa:778 hsa:779 hsa:781 hsa:782 hsa:783 hsa:784 hsa:785 hsa:786 hsa:9254 hsa:93589
- DAG1: Original kegg element: gene;11;hsa:1605
- ITGA4: Original kegg element: gene;51;hsa:22801 hsa:3655 hsa:3672 hsa:3673 hsa:3674 hsa:3675 hsa:3676 hsa:3678 hsa:3679 hsa:3680 hsa:3685 hsa:8515 hsa:8516
- EMD: Original kegg element: gene;15;hsa:2010
- CDH2: Original kegg element: gene;56;hsa:1000
- CTNNA2: Original kegg element: gene;61;hsa:1495 hsa:1496 hsa:29119
- CACNG1: Original kegg element: gene;3;hsa:10368 hsa:10369 hsa:27091 hsa:27092 hsa:55799 hsa:59283 hsa:59284 hsa:59285 hsa:775 hsa:776 hsa:778 hsa:779 hsa:781 hsa:782 hsa:783 hsa:784 hsa:785 hsa:786 hsa:9254 hsa:93589
- CACNA1F: Original kegg element: gene;3;hsa:10368 hsa:10369 hsa:27091 hsa:27092 hsa:55799 hsa:59283 hsa:59284 hsa:59285 hsa:775 hsa:776 hsa:778 hsa:779 hsa:781 hsa:782 hsa:783 hsa:784 hsa:785 hsa:786 hsa:9254 hsa:93589
- PKP2: Original kegg element: gene;37;hsa:5318
- JUP: Original kegg element: gene;41;hsa:3728
- CACNA2D3: Original kegg element: gene;3;hsa:10368 hsa:10369 hsa:27091 hsa:27092 hsa:55799 hsa:59283 hsa:59284 hsa:59285 hsa:775 hsa:776 hsa:778 hsa:779 hsa:781 hsa:782 hsa:783 hsa:784 hsa:785 hsa:786 hsa:9254 hsa:93589
- CACNA1S: Original kegg element: gene;3;hsa:10368 hsa:10369 hsa:27091 hsa:27092 hsa:55799 hsa:59283 hsa:59284 hsa:59285 hsa:775 hsa:776 hsa:778 hsa:779 hsa:781 hsa:782 hsa:783 hsa:784 hsa:785 hsa:786 hsa:9254 hsa:93589
- JUP: Original kegg element: gene;57;hsa:3728
- DSC2: Original kegg element: gene;30;hsa:1824
- CACNA2D4: Original kegg element: gene;3;hsa:10368 hsa:10369 hsa:27091 hsa:27092 hsa:55799 hsa:59283 hsa:59284 hsa:59285 hsa:775 hsa:776 hsa:778 hsa:779 hsa:781 hsa:782 hsa:783 hsa:784 hsa:785 hsa:786 hsa:9254 hsa:93589
- ACTN3: Original kegg element: gene;59;hsa:81 hsa:87 hsa:88 hsa:89
- [Wnt signaling pathway]: Original kegg element: map;50;path:hsa04310
- ITGB1: Original kegg element: gene;52;hsa:3688 hsa:3690 hsa:3691 hsa:3693 hsa:3694 hsa:3695 hsa:3696
- CACNG2: Original kegg element: gene;3;hsa:10368 hsa:10369 hsa:27091 hsa:27092 hsa:55799 hsa:59283 hsa:59284 hsa:59285 hsa:775 hsa:776 hsa:778 hsa:779 hsa:781 hsa:782 hsa:783 hsa:784 hsa:785 hsa:786 hsa:9254 hsa:93589
- DES: Original kegg element: gene;62;hsa:1674
- LAMA2: Original kegg element: gene;13;hsa:3908
- ITGA10: Original kegg element: gene;51;hsa:22801 hsa:3655 hsa:3672 hsa:3673 hsa:3674 hsa:3675 hsa:3676 hsa:3678 hsa:3679 hsa:3680 hsa:3685 hsa:8515 hsa:8516
- CACNA2D2: Original kegg element: gene;3;hsa:10368 hsa:10369 hsa:27091 hsa:27092 hsa:55799 hsa:59283 hsa:59284 hsa:59285 hsa:775 hsa:776 hsa:778 hsa:779 hsa:781 hsa:782 hsa:783 hsa:784 hsa:785 hsa:786 hsa:9254 hsa:93589
- [Gap junction]: Original kegg element: map;49;path:hsa04540
- SGCA: Original kegg element: gene;10;hsa:6442
- JUP: Original kegg element: gene;38;hsa:3728
- CACNB3: Original kegg element: gene;3;hsa:10368 hsa:10369 hsa:27091 hsa:27092 hsa:55799 hsa:59283 hsa:59284 hsa:59285 hsa:775 hsa:776 hsa:778 hsa:779 hsa:781 hsa:782 hsa:783 hsa:784 hsa:785 hsa:786 hsa:9254 hsa:93589
- GJA1: Original kegg element: gene;68;hsa:2697
- GJA1: Original kegg element: gene;67;hsa:2697
- GJA1: Original kegg element: gene;66;hsa:2697
- GJA1: Original kegg element: gene;69;hsa:2697
- DSP: Original kegg element: gene;48;hsa:1832
- DSP: Original kegg element: gene;47;hsa:1832
- DSP: Original kegg element: gene;46;hsa:1832
- DMD: Original kegg element: gene;17;hsa:1756
- DES: Original kegg element: gene;54;hsa:1674
References:
- https://www.genome.jp/dbget-bin/www_bget?map05412. KEGG Pathway map05412